Organism: Vagococcus penaei CD276T, genome GCF_001998885.1 (Bacilli); 4 of 11 orthologous groups of one pathway present.

- Gdh, Glucose 1-dehydrogenase (COG1063; EC 1.1.1.47): BW732_RS03595 (WP_077275507.1, 332 aa)
- GntF, Gluconate kinase (COG1070; EC 2.7.1.12): BW732_RS02815 (WP_077275369.1, 464 aa)
- Gad, Gluconate dehydratase (COG4948; EC 4.2.1.39): BW732_RS05230 (WP_077275794.1, 353 aa)
- GarK, Glycerate 2-kinase (COG1929; EC 2.7.1.165): BW732_RS07140 (WP_077276099.1, 388 aa)
Not found in this genome: Gld (COG2303), Gnl (COG3386), GntK (COG3265), CutA (COG1529), CutB (COG1319), CutC (COG2080), GckA (COG2379)

Pathway or system: Non-phosphorylated Entner-Doudoroff pathway.
